Organism: Eucalyptus grandis
Source: MapMan bin assignment (PLAZA 5.0)

Genes assigned to this bin (1):
- LOC104414698 (lipid phosphate phosphatase epsilon 1, chloroplastic)

MapMan bin: Lipid metabolism > glycerolipid biosynthesis > diacylglycerol > phosphatidate phosphatase (LPP-epsilon)
Identifier: 5.2.2.4
Parent bin: Lipid metabolism > glycerolipid biosynthesis > diacylglycerol
